Pathway: Pathogenic Escherichia coli infection - Klebsiella africana
KEGG pathway kar05130
Organism: Klebsiella africana (Prokaryotes > Bacteria > Enterobacteria > Klebsiella)
Derived from the reference map by orthology, which does not show that the pathway is active here.
Class: Human Diseases > Infectious disease: bacterial

Enteropathogenic E. coli (EPEC) and enterohemorrhagic E. coli (EHEC) are closely related pathogenic strains of Escherichia coli. The hallmark of EPEC/EHEC infections is induction of attaching and effacing (A/E) lesions that damage intestinal epithelial cells. The capacity to form A/E lesions is encoded mainly by the locus of enterocyte effacement (LEE) pathogenicity island. Tir, Map, EspF, EspG are known LEE-encoded effector proteins secreted via the type III secretion system, which is also LEE-encoded, into the host cell. EPEC and EHEC Tir's link the extracellular bacterium to the cell cytoskeleton. Map and EspF are involved in mitochondrion membrane permeabilization. EspG interacts with tubulins and stimulates microtubule destabilization. LEE-encoded adhesin or intimin (Eae) is exported via the general secretory pathway to the periplasm, where it is inserted into the outer membrane. In addition to Tir, two potential host cell-carried intimin receptors, beta1 integrin (ITGB1) and nucleolin (NCL), have so far been identified. The distinguishing feature of EHEC is the elaboration of Shiga-like toxin (Stx). Stx cleaves ribosomal RNA, thereby disrupting protein synthesis and killing the intoxicated epithelial or endothelial cells.

[Genes]
  gap (LGL98_12635): type I glyceraldehyde-3-phosphate dehydrogenase [K00134; EC 1.2.1.12]
  gap (LGL98_13780): type I glyceraldehyde-3-phosphate dehydrogenase [K00134; EC 1.2.1.12]
  gapA (LGL98_15010): glyceraldehyde-3-phosphate dehydrogenase [K00134; EC 1.2.1.12]
